Clusters of the STRING functional association network
Organism: Vibrio alginolyticus
Each line gives the genes, then the name.

ANP64090.1, hutH_2, hutU, hutG, hutI -> Formamide metabolic process
ANP64841.1, ANP67151.1, ANP67152.1, pxpA, ANP67396.1, ANP67397.1 -> Bacterial transcriptional regulator, and Cyclophilin-like domain superfamily
gldA, ANP63607.1, dhaL, ANP63610.1, plsY, ANP63856.1, ANP63857.1, ANP63858.1, ANP63907.1, cls, ANP64487.1, ANP64929.1, ANP64956.1, pgsA, plsX, aqpZ, ANP65498.1, glpT, glpF, glpK, glpR, glpD, pdhR, plsC, gpsA, plsB, ANP66112.1, ANP66385.1, ANP66700.1, BAU10_17520, mgsA_2, ANP67106.1, ANP67674.1, ANP67756.1, fpr, fadM, ANP67997.1, ANP68042.1 -> Mixed, incl. Glycerophospholipid metabolism, and Glycerol metabolic process
gldA, ANP63607.1, dhaL, ANP63610.1, plsY, ANP63856.1, ANP63857.1, ANP63858.1, ANP64487.1, ANP64929.1, plsX, aqpZ, ANP65498.1, glpT, glpF, glpK, glpR, glpD, pdhR, plsC, gpsA, plsB, ANP66112.1, ANP66385.1, BAU10_17520, mgsA_2, ANP67106.1, ANP67674.1, ANP68042.1 -> Mixed, incl. Glycerolipid metabolism, and Alditol phosphate metabolic process
plsY, ANP63856.1, ANP63857.1, ANP63858.1, ANP64487.1, plsX, aqpZ, ANP65498.1, glpT, glpF, glpK, glpR, glpD, pdhR, plsC, gpsA, plsB, ANP66112.1, ANP66385.1, BAU10_17520, ANP67674.1, ANP68042.1 -> Mixed, incl. Glycerophospholipid metabolism, and Alditol phosphate metabolic process
ANP63856.1, ANP63857.1, ANP63858.1, aqpZ, ANP65498.1, glpT, glpF, glpK, glpR, glpD, ANP66112.1, ANP68042.1 -> Mixed, incl. Alditol phosphate metabolic process, and Fluid transport
rpsI, rpsB, rpsO, rpsP, rpsF -> Mixed, incl. Translation elongation factor EF1B/ribosomal protein S6, and Small ribosomal subunit
ANP63856.1, ANP63857.1, ANP63858.1, glpF, glpK, glpR, glpD -> Alditol phosphate metabolic process, and Fluid transport
plsY, plsX, plsC, gpsA, plsB, ANP66385.1, BAU10_17520 -> Phospholipid metabolism
gldA, ANP63607.1, dhaL, ANP63610.1, ANP64929.1 -> Glycerone kinase activity, and Alditol catabolic process
ANP63907.1, cls, ANP64956.1, pgsA, ANP66700.1, ANP67997.1 -> Phosphatidylglycerol metabolic process
ANP66422.1, ANP63849.1, ppnK, nadA, cobB, ANP64906.1, yfaY, ANP65144.1, nadC, ANP65743.1, ANP66510.1, ANP66672.1, ANP66673.1, ANP66674.1, ANP66675.1, pncB, ANP66970.1, ANP66971.1, ANP66972.1, ANP66984.1, pntB, pntA, ANP67561.1, ANP67562.1, nadE, nudC -> Mixed, incl. Pyridine nucleotide metabolic process, and Isochorismatase-like
ppnK, nadA, cobB, yfaY, nadC, ANP65743.1, ANP66510.1, ANP66672.1, ANP66673.1, ANP66674.1, ANP66675.1, pncB, ANP66984.1, pntB, pntA, ANP67562.1, nadE, nudC -> Pyridine nucleotide metabolic process, and NAD(P)+ transhydrogenase activity
ppnK, nadA, cobB, yfaY, nadC, ANP65743.1, ANP66510.1, ANP66984.1, pntB, pntA, ANP67562.1, nadE, nudC -> Pyridine nucleotide metabolic process, and NAD(P)+ transhydrogenase activity
ppnK, cobB, pntB, pntA, ANP67562.1, nadE -> Nicotinamide nucleotide biosynthetic process, and NAD(P)+ transhydrogenase activity
nadA, yfaY, nadC, ANP65743.1, ANP66510.1, ANP66984.1 -> Pyridine nucleotide biosynthetic process
ANP66672.1, ANP66673.1, ANP66674.1, ANP66675.1, pncB -> Mixed, incl. Nicotinate phosphoribosyltransferase-like, C-terminal, and Isochorismatase-like
ANP66422.1, ANP63849.1, ANP66970.1, ANP66971.1, ANP66972.1 -> SNARE associated Golgi protein, and Carbon-nitrogen hydrolase
ANP63541.1, ubiX, ANP63710.1, mltF, ubiF, lolB, hemA, gltX, hemH, fldA_2, cobT, cobS, ANP64521.1, ANP64522.1, ANP64523.1, ANP64822.1, ubiG, btuR, hemL, ANP65773.1, ubiH, ANP65775.1, ANP65777.1, ubiA, ubiC, ANP66092.1, hemC, ANP66125.1, ANP66126.1, ANP66127.1, ANP66130.1, hemF, ANP66242.1, ANP66245.1, ANP66248.1, ANP66296.1, rmuC, ubiE, ANP66299.1, ubiB, tatA, tatB, tatC, ANP66531.1, ANP66312.1, ANP66730.1, cobQ, ANP67227.1, ANP67242.1, ANP67306.1, ANP67545.1, hemE -> Porphyrin and chlorophyll metabolism, and Ubiquinone metabolic process
ANP63541.1, ANP63710.1, mltF, lolB, hemA, gltX, hemH, fldA_2, cobT, cobS, ANP64521.1, ANP64522.1, ANP64523.1, ANP64822.1, btuR, hemL, hemC, ANP66125.1, ANP66126.1, ANP66127.1, hemF, ANP66242.1, ANP66531.1, ANP66312.1, cobQ, ANP67242.1, ANP67306.1, ANP67545.1, hemE -> Porphyrin and chlorophyll metabolism, and Flavodoxin domain
ANP63541.1, hemA, gltX, hemH, ANP64822.1, hemL, hemC, ANP66125.1, hemF, ANP66242.1, ANP66531.1, ANP66312.1, ANP67242.1, ANP67306.1, hemE -> Heme biosynthetic process
ANP63541.1, ANP64822.1, hemC, ANP66125.1, ANP67242.1, ANP67306.1, hemE -> Siroheme metabolic process, and Protoporphyrinogen IX metabolic process
rpmI, rplT, rplI, rpsR, rpmB, rpmG -> Mixed, incl. L28p-like, and Zinc-binding ribosomal protein
ANP63710.1, cobT, cobS, ANP64521.1, ANP64522.1, btuR, cobQ -> Cobalamin biosynthesis, and Phosphoglycerate mutase family
ubiX, ubiF, ubiG, ANP65773.1, ubiH, ANP65777.1, ubiA, ubiC, ANP66092.1, ANP66130.1, ANP66296.1, rmuC, ubiE, ANP66299.1, ubiB, tatA, tatB, tatC, ANP67227.1 -> Ubiquinone metabolic process, and TAT protein transport complex
ubiF, ubiG, ANP65773.1, ubiH, ubiE, ANP67227.1 -> Ubiquinone biosynthesis hydroxylase UbiH/COQ6, and Quinone cofactor methyltransferase activity
ANP66299.1, ubiB, tatA, tatB, tatC -> TAT protein transport complex, and SCP2 sterol-binding domain
bioA, bioB, bioF, bioC, bioD, bioH, ANP67263.1, tdh, kbl, ANP67686.1, ANP67687.1, ANP67688.1 -> Biotin biosynthesis, and L-threonine catabolic process to glycine
bioA, bioB, bioF, bioC, bioD, bioH -> Biotin biosynthesis
ANP67263.1, tdh, kbl, ANP67686.1, ANP67687.1, ANP67688.1 -> Mixed, incl. L-threonine catabolic process to glycine, and Threonine aldolase activity
nudF, ANP63664.1, ANP63666.1, ANP63670.1, zapE, rppH, ANP63751.1, ANP65324.1, ANP65325.1, xerC, ANP66524.1, dapF, lysA, ANP66121.1, nudE, ANP66598.1, ANP67262.1, azu -> Mixed, incl. NUDIX hydrolase domain, and Lysine biosynthesis
nudF, ANP63664.1, ANP63666.1, rppH, ANP63751.1, xerC, ANP66524.1, dapF, lysA, ANP66121.1, nudE, ANP66598.1, ANP67262.1 -> Mixed, incl. NUDIX hydrolase domain, and Lysine biosynthesis
xerC, ANP66524.1, dapF, lysA, ANP66121.1 -> Lysine biosynthesis, and DNA integration
nudF, ANP63664.1, ANP63666.1, nudE, ANP66598.1, ANP67262.1 -> Mixed, incl. ADP-sugar diphosphatase activity, and Uncharacterised protein family (UPF0227)
rpsU, rpsT, rplY, rpmF, rpmH -> Mixed, incl. Ribosomal protein L25/Gln-tRNA synthetase, N-terminal, and Zinc-binding ribosomal protein
ANP63670.1, zapE, ANP65324.1, ANP65325.1, azu -> Mixed, incl. Peptidase S1C, and Peptidase M16, zinc-binding site
ANP63735.1, queA, tgt, queF, ANP64397.1, ANP64455.1, ANP64456.1, ANP64457.1, queC, queE, ANP64868.1, ANP65056.1, dusC, mnmC, sfsA, ANP65792.1, sprT, ANP65794.1, rsmE, ANP66512.1, yqgF, ANP65808.1, trmB, ANP65810.1, ANP65811.1, ANP65812.1, ANP65886.1, ANP66519.1, pspG, dusA, queG, trmL, prmA, dusB, fis, ANP66137.1, ANP67240.1, ANP67241.1, ANP67660.1, ANP67661.1, ANP67766.1 -> Mixed, incl. Queuosine metabolic process, and tRNA modification
ANP63735.1, dusC, mnmC, sfsA, ANP65792.1, sprT, ANP65794.1, rsmE, ANP66512.1, yqgF, ANP65808.1, trmB, ANP65810.1, ANP65811.1, ANP65812.1, ANP65886.1, ANP66519.1, pspG, dusA, trmL, prmA, dusB, fis, ANP67240.1, ANP67241.1, ANP67660.1, ANP67661.1, ANP67766.1 -> Mixed, incl. tRNA modification, and N-methyltransferase activity
dusC, sfsA, ANP65792.1, sprT, ANP65794.1, rsmE, ANP66512.1, yqgF, ANP65808.1, trmB, ANP65810.1, ANP65811.1, ANP65812.1, ANP66519.1, pspG, dusA, trmL, prmA, dusB, fis, ANP67240.1, ANP67241.1 -> Mixed, incl. tRNA-dihydrouridine synthase, and Macromolecule methylation
dusC, ANP65792.1, sprT, ANP65794.1, rsmE, ANP66512.1, yqgF, ANP66519.1, pspG, dusA, trmL, prmA, dusB, fis -> Mixed, incl. tRNA-dihydrouridine synthase, and Alpha/beta knot methyltransferases
